Carbohydrate-active enzymes of one genome, by CAZy family (locus or protein name [GenBank protein]).
Glycoside Hydrolases (GH) in 27 proteins; GlycosylTransferases (GT) in 30 proteins; Carbohydrate Esterases (CE) in 3 proteins; Auxiliary Activitys (AA) in 4 proteins; Carbohydrate-Binding Modules (CBM) in 4 proteins

GH1 (2): FOB53_08070 (AscB) [QET97216.1]; FOB53_20420 [QET99425.1]
GH3 (2): FOB53_05220 (NagZ) [QET96702.1]; FOB53_14570 [QET98399.1]
GH4 (1): FOB53_18505 [QET99092.1]
GH6 (1): FOB53_05645 [QET96783.1]
GH15 (1): FOB53_13285 [QET98155.1]
GH18 (3): FOB53_01280 [QET95987.1]; FOB53_01650 [QET96051.1]; FOB53_07745 [QET97153.1]
GH20 (1): FOB53_08755 [QET97342.1]
GH23 (4): FOB53_06740 (MltF) [QET96981.1]; FOB53_02000 [QET96113.1]; FOB53_09525 (MltC) [QET97471.1]; FOB53_11005 (SltY) [QET97737.1]
GH23+CBM50+CBM50 (1): FOB53_10375 (MltD) [QET97617.1]
GH32 (1): FOB53_08690 [QET97331.1]
GH65 (1): FOB53_09055 [QET97393.1]
GH73 (2): FOB53_11940 [QET97907.1]; FOB53_21220 (FlgJ) [QET99559.1]
GH102 (1): FOB53_17935 (MltA) [QET98987.1]
GH103 (1): FOB53_03090 [QET96312.1]
GHnc (4): FOB53_00815 [QET95893.1]; FOB53_03615 [QET96409.1]; FOB53_09735 [QET97508.1]; FOB53_05260 (MltG) [QET96710.1]
GT2 (4): FOB53_02100 (ArnC) [QET96132.1]; FOB53_10160 (BcsA) [QET97577.1]; FOB53_14475 [QET98380.1]; FOB53_11305 [QET97790.1]
GT4 (3): FOB53_14330 [QET98353.1]; FOB53_14500 [QET98385.1]; FOB53_14355 [QET98358.1]
GT5 (1): FOB53_13115 (GlgA) [QET98124.1]
GT8 (2): FOB53_14350 [QET98357.1]; FOB53_14340 (WaaO) [QET98355.1]
GT9 (3): FOB53_14390 (RfaF) [QET98365.1]; FOB53_14325 (RfaQ) [QET98352.1]; FOB53_14385 (RfaC) [QET98364.1]
GT19 (1): FOB53_18445 (LpxB) [QET99081.1]
GT26 (1): FOB53_15280 (RffM) [QET98519.1]
GT28 (1): FOB53_07590 (MurG) [QET97124.1]
GT30 (1): FOB53_14370 [QET98361.1]
GT35 (1): FOB53_07925 (GlgP) [QET97188.1]
GT51 (4): FOB53_06610 (PbpC) [QET96956.1]; FOB53_08465 (MrcB) [QET97286.1]; FOB53_13645 (MrcA) [QET98225.1]; FOB53_17160 (MtgA) [QET98858.1]
GT56 (1): FOB53_15270 [QET98517.1]
GT83 (2): FOB53_02115 (ArnT) [QET96135.1]; FOB53_11880 (ArnT) [QET97895.1]
GT119 (2): FOB53_07595 (FtsW) [QET97125.1]; FOB53_18705 (MrdB) [QET99126.1]
GT120 (1): FOB53_15275 (WzyE) [QET98518.1]
GT121 (1): FOB53_14345 (RfaL) [QET98356.1]
GT122 (1): FOB53_14490 [QET98383.1]
CE9 (2): FOB53_18920 (NagA) [QET99158.1]; FOB53_12490 (NagA) [QET98005.1]
CE11 (1): FOB53_07560 (LpxC) [QET97118.1]
AA10 (4): FOB53_07750 [QET97154.1]; FOB53_03980 [QET96471.1]; FOB53_02645 [QET96232.1]; FOB53_01675 [QET96055.1]
CBM48+GH13 (1): FOB53_13110 (GlgB) [QET98123.1]
CBM50 (2): FOB53_02970 (MepM) [QET96289.1]; FOB53_08990 (NlpD) [QET97381.1]

Name of this entry: Providencia stuartii FDAARGOS_645.